1,4-dihydroxy-2-naphthoate biosynthesis in Vibrio anguillarum

Class: Quinol/quinone metabolism. Proteins placed by automatic annotation (unreviewed entries).

Sub-pathway: 1,4-dihydroxy-2-naphthoate from chorismate
Step 1 of 7: isochorismate synthase (EC 5.4.4.2). Genes: menF (Q5DK14), menF (DYL72_02390, A0A289GD15)
  chorismate = isochorismate [RHEA:18985]
Step 2 of 7: 2-succinyl-5-enolpyruvyl-6-hydroxy-3-cyclohexene-1-carboxylic-acid synthase (EC 2.2.1.9). Genes: menD (DYL72_02385, A0A289GD83)
  isochorismate + 2-oxoglutarate + H(+) = 5-enolpyruvoyl-6-hydroxy-2-succinyl-cyclohex-3-ene-1-carboxylate + CO2 [RHEA:25593]
Step 3 of 7: 2-succinyl-6-hydroxy-2,4-cyclohexadiene-1-carboxylate synthase (EC 4.2.99.20). Genes: menH (DYL72_02380, A0A289GDL9)
  5-enolpyruvoyl-6-hydroxy-2-succinyl-cyclohex-3-ene-1-carboxylate = (1R,6R)-6-hydroxy-2-succinyl-cyclohexa-2,4-diene-1-carboxylate + pyruvate [RHEA:25597]
Step 4 of 7: o-succinylbenzoate synthase (EC 4.2.1.113). Genes: menC (DYL72_02370, A0A289GDE3)
  (1R,6R)-6-hydroxy-2-succinyl-cyclohexa-2,4-diene-1-carboxylate = 2-succinylbenzoate + H2O [RHEA:10196]
Step 6 of 7: 1,4-dihydroxy-2-naphthoyl-CoA synthase (EC 4.1.3.36). Genes: menB (DYL72_02375, A0A289GBG3)
  2-succinylbenzoyl-CoA + H(+) = 1,4-dihydroxy-2-naphthoyl-CoA + H2O [RHEA:26562]
